L-threonine degradation via oxydo-reductase pathway in Nonomuraea longispora

Class: Amino-acid degradation. Proteins placed by automatic annotation (unreviewed entries).

Sub-pathway: glycine from L-threonine
Step 1 of 2: L-threonine 3-dehydrogenase (EC 1.1.1.103). Genes: tdh (E1267_33785, A0A4R4MX37)
  L-threonine + NAD(+) = (2S)-2-amino-3-oxobutanoate + NADH + H(+) [RHEA:13161]
Step 2 of 2: glycine C-acetyltransferase (EC 2.3.1.29). Genes: kbl (E1267_33790, A0A4V2XJ05)
  glycine + acetyl-CoA = (2S)-2-amino-3-oxobutanoate + CoA [RHEA:20736]
